Coenzyme A biosynthesis in Centipeda flueggei ATCC 43531

Class: Cofactor biosynthesis. Proteins placed by automatic annotation (unreviewed entries).

Sub-pathway: CoA from (R)-pantothenate
Step 1 of 5: pantothenate kinase (EC 2.7.1.33). Genes: coaX (HMPREF0908_1037, C4V3E3)
  (R)-pantothenate + ATP = (R)-4'-phosphopantothenate + ADP + H(+) [RHEA:16373]
Step 3 of 5: phosphopantothenoylcysteine decarboxylase (EC 4.1.1.36); phosphopantothenate--cysteine ligase (CTP) (EC 6.3.2.5). Genes: coaBC (HMPREF0908_1402, C4V4F8)
  N-[(R)-4-phosphopantothenoyl]-L-cysteine + H(+) = (R)-4'-phosphopantetheine + CO2 [RHEA:16793]
  (R)-4'-phosphopantothenate + L-cysteine + CTP = N-[(R)-4-phosphopantothenoyl]-L-cysteine + CMP + diphosphate + H(+) [RHEA:19397]
Step 4 of 5: pantetheine-phosphate adenylyltransferase (EC 2.7.7.3). Genes: coaD (HMPREF0908_0818, C4V2V4)
  (R)-4'-phosphopantetheine + ATP + H(+) = 3'-dephospho-CoA + diphosphate [RHEA:19801]
Step 5 of 5: dephospho-CoA kinase (EC 2.7.1.24). Genes: coaE (HMPREF0908_1412, C4V4G8)
  3'-dephospho-CoA + ATP = ADP + CoA + H(+) [RHEA:18245]
